Anaplerotic Reactions in Gallionella capsiferriformans ES 2
Subsystem of EMBL GEMs Gallionella capsiferriformans ES 2, a genome-scale metabolic model of Gallionella capsiferriformans ES 2. It holds 4 reactions and 5 genes.
The model file names no subsystems; reactions are grouped by the subsystem or pathway that their identifiers have in BiGG, VMH, KEGG or MetaCyc, so a group may be only a fragment of its pathway.

- L-Malate + NADP+ → CO2 + NADPH + Pyruvate in the cytosol. Malic enzyme (NADP) (EC 1.1.1.40), encoded by WP_013294515.1.
- H2O + Diphosphate → H+ + 2 Phosphate in the cytosol. Inorganic diphosphatase (EC 3.6.1.1), encoded by WP_013293086.1 or WP_013293204.1 or WP_013294421.1.
- H2O + Inorganic triphosphate → H+ + Phosphate + Diphosphate in the cytosol. Inorganic triphosphatase (EC 3.6.1.25), encoded by WP_013293086.1 or WP_013294421.1.
- CO2 + H2O + Phosphoenolpyruvate → H+ + Oxaloacetate + Phosphate in the cytosol. Phosphoenolpyruvate carboxylase (EC 4.1.1.31), encoded by WP_013294431.1.

Genes: WP_013294515.1, WP_013293086.1, WP_013293204.1, WP_013294421.1, WP_013294431.1